Organism: Psilocybe cf. subviscida. Proteins placed by automatic annotation (unreviewed entries).

Member: methylisocitrate lyase (EC 4.1.3.30); isocitrate lyase (EC 4.1.3.1). Genes: D9619_007321 (A0A8H5EX10)
  (2S,3R)-3-hydroxybutane-1,2,3-tricarboxylate = pyruvate + succinate [RHEA:16809]
  D-threo-isocitrate = glyoxylate + succinate [RHEA:13245]
Member: alpha-1,6-mannosyl-glycoprotein 6-beta-N-acetylglucosaminyltransferase (EC 2.4.1.155). Genes: D9619_006971 (A0A8H5B1V3), D9619_006957 (A0A8H5B2C9), D9619_004757 (A0A8H5BRK8)
  N(4)-{beta-D-GlcNAc-(1->2)-[beta-D-GlcNAc-(1->4)]-alpha-D-Man-(1->3)-[beta-D-GlcNAc-(1->2)-alpha-D-Man-(1->6)]-beta-D-Man-(1->4)-beta-D-GlcNAc-(1->4)-beta-D-GlcNAc}-L-asparaginyl-[protein] + UDP-N-acetyl-alpha-D-glucosamine = N(4)-{beta-D-GlcNAc-(1->2)-[beta-D-GlcNAc-(1->4)]-alpha-D-Man-(1->3)-[beta-D-GlcNAc-(1->2)-[beta-D-GlcNAc-(1->6)]-alpha-D-Man-(1->6)]-beta-D-Man-(1->4)-beta-D-GlcNAc-(1->4)-beta-D-GlcNAc}-L-asparaginyl-[protein] + UDP + H(+) [RHEA:16921]
Member: dolichyl-phosphate-mannose--protein mannosyltransferase (EC 2.4.1.109). Genes: D9619_006478 (A0A8H5B3R3), D9619_001275 (A0A8H5BEA3)
  a di-trans,poly-cis-dolichyl beta-D-mannosyl phosphate + L-seryl-[protein] = 3-O-(alpha-D-mannosyl)-L-seryl-[protein] + a di-trans,poly-cis-dolichyl phosphate + H(+) [RHEA:17377]
  a di-trans,poly-cis-dolichyl beta-D-mannosyl phosphate + L-threonyl-[protein] = 3-O-(alpha-D-mannosyl)-L-threonyl-[protein] + a di-trans,poly-cis-dolichyl phosphate + H(+) [RHEA:53396]
Member: dolichyl-phosphate beta-D-mannosyltransferase (EC 2.4.1.83). Genes: D9619_003584 (A0A8H5AVN8)
  a di-trans,poly-cis-dolichyl phosphate + GDP-alpha-D-mannose = a di-trans,poly-cis-dolichyl beta-D-mannosyl phosphate + GDP [RHEA:21184]
Member: dolichyl-diphosphooligosaccharide--protein glycotransferase (EC 2.4.99.18). Genes: D9619_006813 (A0A8H5EXK6)
  a di-trans,poly-cis-dolichyl diphosphooligosaccharide + L-asparaginyl-[protein] = N(4)-(oligosaccharide-(1->4)-N-acetyl-beta-D-glucosaminyl-(1->4)-N-acetyl-beta-D-glucosaminyl)-L-asparaginyl-[protein] + a di-trans,poly-cis-dolichyl diphosphate + H(+) [RHEA:22980]
Member: GDP-Man:Man2GlcNAc2-PP-dolichol alpha-1,6-mannosyltransferase (EC 2.4.1.257); GDP-Man:Man1GlcNAc2-PP-dolichol alpha-1,3-mannosyltransferase (EC 2.4.1.132). Genes: D9619_012232 (A0A8H5B7F0)
  an alpha-D-Man-(1->3)-beta-D-Man-(1->4)-beta-D-GlcNAc-(1->4)-alpha-D-GlcNAc-diphospho-di-trans,poly-cis-dolichol + GDP-alpha-D-mannose = an alpha-D-Man-(1->3)-[alpha-D-Man-(1->6)]-beta-D-Man-(1->4)-beta-D-GlcNAc-(1->4)-alpha-D-GlcNAc-diphospho-di-trans,poly-cis-dolichol + GDP + H(+) [RHEA:29519]
  a beta-D-Man-(1->4)-beta-D-GlcNAc-(1->4)-alpha-D-GlcNAc-diphospho-di-trans,poly-cis-dolichol + GDP-alpha-D-mannose = an alpha-D-Man-(1->3)-beta-D-Man-(1->4)-beta-D-GlcNAc-(1->4)-alpha-D-GlcNAc-diphospho-di-trans,poly-cis-dolichol + GDP + H(+) [RHEA:29515]
Member: GDP-Man:Man3GlcNAc2-PP-dolichol alpha-1,2-mannosyltransferase (EC 2.4.1.131). Genes: D9619_007251 (A0A8H5EWT2)
  an alpha-D-Man-(1->3)-[alpha-D-Man-(1->6)]-beta-D-Man-(1->4)-beta-D-GlcNAc-(1->4)-alpha-D-GlcNAc-diphospho-di-trans,poly-cis-dolichol + 2 GDP-alpha-D-mannose = an alpha-D-Man-(1->2)-alpha-D-Man-(1->2)-alpha-D-Man-(1->3)-[alpha-D-Man-(1->6)]-beta-D-Man-(1->4)-beta-D-GlcNAc-(1->4)-alpha-D-GlcNAc-diphospho-di-trans,poly-cis-dolichol + 2 GDP + 2 H(+) [RHEA:29523]
Member: dolichyl-P-Man:Man5GlcNAc2-PP-dolichol alpha-1,3-mannosyltransferase (EC 2.4.1.258). Genes: D9619_005594 (A0A8H5BW02)
  an alpha-D-Man-(1->2)-alpha-D-Man-(1->2)-alpha-D-Man-(1->3)-[alpha-D-Man-(1->6)]-beta-D-Man-(1->4)-beta-D-GlcNAc-(1->4)-alpha-D-GlcNAc-diphospho-di-trans,poly-cis-dolichol + a di-trans,poly-cis-dolichyl beta-D-mannosyl phosphate = an alpha-D-Man-(1->2)-alpha-D-Man-(1->2)-alpha-D-Man-(1->3)-[alpha-D-Man-(1->3)-alpha-D-Man-(1->6)]-beta-D-Man-(1->4)-beta-D-GlcNAc-(1->4)-alpha-D-GlcNAc-diphospho-di-trans,poly-cis-dolichol + a di-trans,poly-cis-dolichyl phosphate + H(+) [RHEA:29527]
Member: dolichyl-P-Man:Man7GlcNAc2-PP-dolichol alpha-1,6-mannosyltransferase (EC 2.4.1.260). Genes: D9619_003978 (A0A8H5BQ77)
  an alpha-D-Man-(1->2)-alpha-D-Man-(1->2)-alpha-D-Man-(1->3)-[alpha-D-Man-(1->2)-alpha-D-Man-(1->3)-alpha-D-Man-(1->6)]-beta-D-Man-(1->4)-beta-D-GlcNAc-(1->4)-alpha-D-GlcNAc-diphospho-di-trans,poly-cis-dolichol + a di-trans,poly-cis-dolichyl beta-D-mannosyl phosphate = an alpha-D-Man-(1->2)-alpha-D-Man-(1->2)-alpha-D-Man-(1->3)-[alpha-D-Man-(1->2)-alpha-D-Man-(1->3)-[alpha-D-Man-(1->6)]-alpha-D-Man-(1->6)]-beta-D-Man-(1->4)-beta-D-GlcNAc-(1->4)-alpha-D-GlcNAc-diphospho-di-trans,poly-cis-dolichol + a di-trans,poly-cis-dolichyl phosphate + H(+) [RHEA:29535]
Member: ditrans,polycis-polyprenyl diphosphate synthase [(2E,6E)-farnesyl diphosphate specific] (EC 2.5.1.87). Genes: D9619_003537 (A0A8H5EV10)
  n isopentenyl diphosphate + (2E,6E)-farnesyl diphosphate = a di-trans,poly-cis-polyprenyl diphosphate + n diphosphate [RHEA:53008]
Member: dolichyl-phosphate-mannose--protein mannosyltransferase (EC 2.4.1.109). Genes: D9619_012952 (A0A8H5BI48)
  a di-trans,poly-cis-dolichyl beta-D-mannosyl phosphate + L-threonyl-[protein] = 3-O-(alpha-D-mannosyl)-L-threonyl-[protein] + a di-trans,poly-cis-dolichyl phosphate + H(+) [RHEA:53396]
  a di-trans,poly-cis-dolichyl beta-D-mannosyl phosphate + L-seryl-[protein] = 3-O-(alpha-D-mannosyl)-L-seryl-[protein] + a di-trans,poly-cis-dolichyl phosphate + H(+) [RHEA:17377]
Other members. Genes: D9619_007977 (A0A8H5ATH0), D9619_007791 (A0A8H5AUM7), D9619_002567 (A0A8H5AXT4), D9619_006675 (A0A8H5B6J2), D9619_012211 (A0A8H5B713), D9619_001057 (A0A8H5BDC3), D9619_007071 (A0A8H5EWH0), D9619_000941 (A0A8H5F311)

Pathway: protein glycosylation (protein modification) in Psilocybe cf. subviscida.
